Ascorbate and aldarate metabolism - Georgenia wutianyii
KEGG pathway gez00053
Organism: Georgenia wutianyii (Prokaryotes > Bacteria > Actinomycetota > Georgenia)
Derived from the reference map by orthology, which does not show that the pathway is active here.
Only part of this genome's gene assignments is listed here.
Class: Metabolism > Carbohydrate metabolism

Reactions
- UDP-glucose => UDP-glucuronate. UDP-glucose + H2O + 2 NAD+ <=> UDP-glucuronate + 2 NADH + 2 H+ (R00286, EC 1.1.1.22). Catalysed by UDPglucose 6-dehydrogenase: FE251_02885.
- L-Ribulose 5-phosphate <=> D-Xylulose 5-phosphate (R05850, EC 5.1.3.4). Catalysed by L-ribulose-5-phosphate 4-epimerase: FE251_13785.
- D-Glucuronolactone <=> D-Glucarate. D-Glucuronolactone + NAD+ + 2 H2O <=> D-Glucarate + NADH + H+ (R02957, EC 1.2.1.3). Catalysed by aldehyde dehydrogenase (NAD+): FE251_10885.
- D-Glucarate <=> 5-Dehydro-4-deoxy-D-glucarate. D-Glucarate <=> 5-Dehydro-4-deoxy-D-glucarate + H2O (R02752, EC 4.2.1.40). Catalysed by glucarate dehydratase: FE251_06140.
- 2,5-Dioxopentanoate <=> 2-Oxoglutarate. 2,5-Dioxopentanoate + NADP+ + H2O <=> 2-Oxoglutarate + NADPH + H+ (R00264, EC 1.2.1.3). Catalysed by aldehyde dehydrogenase (NAD+): FE251_10885.
- D-Glucarate <=> 2-Dehydro-3-deoxy-D-glucarate. D-Glucarate <=> 2-Dehydro-3-deoxy-D-glucarate + H2O (R08056, EC 4.2.1.40). Catalysed by glucarate dehydratase: FE251_06140.
- 3-Dehydro-L-gulonate <=> (4R,5S)-4,5,6-Trihydroxy-2,3-dioxohexanoate. 3-Dehydro-L-gulonate + NAD+ <=> (4R,5S)-4,5,6-Trihydroxy-2,3-dioxohexanoate + NADH + H+ (R02637, EC 1.1.1.130). Catalysed by 3-dehydro-L-gulonate 2-dehydrogenase: FE251_05235.
- 3-Dehydro-L-gulonate <=> (4R,5S)-4,5,6-Trihydroxy-2,3-dioxohexanoate. 3-Dehydro-L-gulonate + NADP+ <=> (4R,5S)-4,5,6-Trihydroxy-2,3-dioxohexanoate + NADPH + H+ (R02639, EC 1.1.1.130). Catalysed by 3-dehydro-L-gulonate 2-dehydrogenase: FE251_05235.
